NAD(+) biosynthesis in Streptomyces broussonetiae

Class: Cofactor biosynthesis. Proteins placed by automatic annotation (unreviewed entries).

Sub-pathway: iminoaspartate from L-aspartate (oxidase route)
Step 1 of 1: L-aspartate oxidase (EC 1.4.3.16). Genes: GQF42_24825 (A0A6I6N849)
  L-aspartate + O2 = iminosuccinate + H2O2 [RHEA:25876]

Sub-pathway: quinolinate from L-kynurenine
Step 2 of 3: kynureninase (EC 3.7.1.3). Genes: kynU (GQF42_23935, A0A6I6N5K4)
  3-hydroxy-L-kynurenine + H2O = 3-hydroxyanthranilate + L-alanine + H(+) [RHEA:25143]
  L-kynurenine + H2O = anthranilate + L-alanine + H(+) [RHEA:16813]

Sub-pathway: quinolinate from iminoaspartate
Step 1 of 1: quinolinate synthase (EC 2.5.1.72). Genes: nadA (GQF42_13790, A0A6I6N732)
  iminosuccinate + dihydroxyacetone phosphate = quinolinate + phosphate + 2 H2O + H(+) [RHEA:25888]

Sub-pathway: nicotinate D-ribonucleotide from quinolinate
Step 1 of 1: nicotinate-nucleotide diphosphorylase (carboxylating) (EC 2.4.2.19). Genes: GQF42_24830 (A0A6I6N6L5)
  nicotinate beta-D-ribonucleotide + CO2 + diphosphate = quinolinate + 5-phospho-alpha-D-ribose 1-diphosphate + 2 H(+) [RHEA:12733]

Sub-pathway: deamido-NAD(+) from nicotinate D-ribonucleotide
Step 1 of 1: nicotinate-nucleotide adenylyltransferase (EC 2.7.7.18). Genes: nadD (GQF42_16290, A0A6I6NE01)
  nicotinate beta-D-ribonucleotide + ATP + H(+) = deamido-NAD(+) + diphosphate [RHEA:22860]

Sub-pathway: NAD(+) from deamido-NAD(+) (L-Gln route)
Step 1 of 1: NAD(+) synthase (glutamine-hydrolyzing) (EC 6.3.5.1). Genes: nadE (GQF42_24140, A0A6I6NFR5)
  deamido-NAD(+) + L-glutamine + ATP + H2O = L-glutamate + AMP + diphosphate + NAD(+) + H(+) [RHEA:24384]
